Folate Metabolism in Massilia yuzhufengensis CGMCC 1 12041
Subsystem of EMBL GEMs Massilia yuzhufengensis CGMCC 1 12041, a genome-scale metabolic model of Massilia yuzhufengensis CGMCC 1 12041. It holds 13 reactions and 16 genes.
The model file names no subsystems; reactions are grouped by the subsystem or pathway that their identifiers have in BiGG, VMH, KEGG or MetaCyc, so a group may be only a fragment of its pathway.

- 2-Amino-4-hydroxy-6-(erythro-1,2,3-trihydroxypropyl)dihydropteridine triphosphate + 3 H2O => Dihydroneopterin + 2 H+ + 3 Phosphate in the cytosol. Alkaline phosphatase  Dihydroneopterin (EC 3.1.3.1), encoded by WP_091875450.1 or WP_091875451.1.
- Glycolaldehyde + H2O + NAD+ => Glycolate + 2 H+ + NADH in the cytosol. Glycolaldehyde dehydrogenase (EC 1.2.1.21), encoded by WP_091871371.1.
- ATP + 2 Amino 4 hydroxy 6 hydroxymethyl 7 8 dihydropteridine => AMP + H+ + 2 Amino 4 hydroxy 6 hydroxymethyl 7 8 dihydropteridine diphosphate in the cytosol. 2-amino-4-hydroxy-6-hydroxymethyldihydropteridine diphosphokinase, encoded by WP_091875811.1.
- 4-Aminobenzoate + 2 Amino 4 hydroxy 6 hydroxymethyl 7 8 dihydropteridine diphosphate => Dihydropteroate + Diphosphate in the cytosol. Dihydropteroate synthase (EC 2.5.1.15), encoded by WP_091870632.1 or WP_091875811.1.
- 7,8-Dihydrofolate + NADP+ <=> NADPH + Folate in the cytosol. Dihydrofolate reductase, encoded by WP_091876452.1.
- NADPH + Folate => 7,8-Dihydrofolate + NADP+ in the cytosol. Folate reductase (EC 1.5.1.3), encoded by WP_091876452.1.
- 5-Formyltetrahydrofolate + H+ => H2O + 5,10-Methenyltetrahydrofolate in the cytosol. Aminomethyltransferase (EC 2.1.2.10), encoded by WP_091870284.1.
- H2O + 5,10-Methenyltetrahydrofolate <=> 10-Formyltetrahydrofolate + H+ in the cytosol. Methenyltetrahydrofolate cyclohydrolase (EC 3.5.4.9), encoded by WP_091872638.1.
- 10-Formyltetrahydrofolate + H2O => Formate + H+ + 5,6,7,8-Tetrahydrofolate in the cytosol. Formyltetrahydrofolate deformylase (EC 3.5.1.10), encoded by WP_091876588.1.
- Glycine + NAD+ + 5,6,7,8-Tetrahydrofolate => CO2 + 5,10-Methylenetetrahydrofolate + NADH + Ammonium in the cytosol. Glycine Cleavage System (EC 2.1.2.10), encoded by (WP_091872309.1 and WP_091873327.1 and WP_091873330.1 and WP_091873333.1) or (WP_091872630.1 and WP_091873327.1 and WP_091873330.1 and WP_091873333.1).
- 5,10-Methylenetetrahydrofolate + NADP+ <=> 5,10-Methenyltetrahydrofolate + NADPH in the cytosol. Methylenetetrahydrofolate dehydrogenase (NADP) (EC 1.5.1.5), encoded by WP_091872638.1.
- H2O + 5,10-Methenyltetrahydrofolate => 5-Formyltetrahydrofolate + H+ in the cytosol. Tetrahydrofolate aminomethyltransferase (EC 2.1.2.10), encoded by WP_091873745.1.
- 2 H+ + 5,10-Methylenetetrahydrofolate + NADPH => 5-Methyltetrahydrofolate + NADP+ in the cytosol. 5 10 methylenetetrahydrofolatereductase  NADPH (EC 1.5.1.20), encoded by WP_091870281.1.